# Polyketide sugar unit biosynthesis - Flagellimonas cixiensis
KEGG pathway fcx00523
Organism: Flagellimonas cixiensis (Prokaryotes > Bacteria > Bacteroidota > Flagellimonas)
Genes are placed on KEGG's reference pathway by orthology. The organism may not use every step.
Only part of this genome's gene assignments is listed here.
Class: Metabolism > Metabolism of terpenoids and polyketides

## Reactions
* dTDP-4-oxo-6-deoxy-D-glucose <=> dTDP-4-dehydro-beta-L-rhamnose (R06514, EC 5.1.3.13). Catalysed by dTDP-4-dehydrorhamnose 3,5-epimerase: rfbC (ABT310_06410).

## Modules complete in this genome
* dTDP-L-Rha biosynthesis, Glc-1P => dTDP-L-Rha (M00793)
